Pathway: Mismatch repair - Alkalicoccobacillus gibsonii
KEGG pathway bgi03430
Organism: Alkalicoccobacillus gibsonii (Prokaryotes > Bacteria > Bacilli > Alkalicoccobacillus)
Projected from a reference pathway through KEGG orthologs, so not all of it need apply to this organism.
Class: Genetic Information Processing > Replication and repair

DNA mismatch repair (MMR) is a highly conserved biological pathway that plays a key role in maintaining genomic stability. MMR corrects DNA mismatches generated during DNA replication, thereby preventing mutations from becoming permanent in dividing cells. MMR also suppresses homologous recombination and was recently shown to play a role in DNA damage signaling. Defects in MMR are associated with genome-wide instability, predisposition to certain types of cancer including HNPCC, resistance to certain chemotherapeutic agents, and abnormalities in meiosis and sterility in mammalian systems. The Escherichia coli MMR pathway has been extensively studied and is well characterized. In E. coli, the mismatch-activated MutS-MutL-ATP complex licenses MutH to incise the nearest unmethylated GATC sequence. UvrD and an exonuclease generate a gap. This gap is filled by pol III and DNA ligase. The GATC sites are then methylated by Dam. Several human MMR proteins have been identified based on their homology to E. coli MMR proteins. These include human homologs of MutS and MutL. Although E. coli MutS and MutL proteins are homodimers, human MutS and MutL homologs are heterodimers. The role of hemimethylated dGATC sites as a signal for strand discrimination is not conserved from E. coli to human. Human MMR is presumed to be nick-directed in vivo, and is thought to discriminate daughter and template strands using a strand-specific nick.

Genes
* BGM20_02910: DNA mismatch repair protein MutS [K03555]
* BGM20_08230: endonuclease MutS2 [K07456]
* BGM20_02915: DNA mismatch repair protein MutL [K03572]
* BGM20_00145: ATP-dependent DNA helicase Rep [K03657; EC 5.6.2.4]
* BGM20_18470: ATP-dependent DNA helicase PcrA [K03657; EC 5.6.2.4]
* BGM20_10855: helicase [K03657; EC 5.6.2.4]
* BGM20_05910: exodeoxyribonuclease VII large subunit [K03601; EC 3.1.11.6]
* BGM20_05905: exodeoxyribonuclease VII small subunit [K03602; EC 3.1.11.6]
* BGM20_07720: single-stranded-DNA-specific exonuclease RecJ [K07462; EC 3.1.-.-]
* BGM20_12355: single-stranded DNA-binding protein [K03111]
* BGM20_14705: single-stranded DNA-binding protein [K03111]
* BGM20_08560: DNA polymerase III subunit alpha [K02337; EC 2.7.7.7]
* BGM20_14800: DNA polymerase III subunit beta [K02338; EC 2.7.7.7]
* BGM20_14920: DNA polymerase III subunit gamma/tau [K02343; EC 2.7.7.7]
* BGM20_06555: DNA polymerase III subunit delta [K02340; EC 2.7.7.7]
* BGM20_15005: DNA polymerase III subunit delta' [K02341; EC 2.7.7.7]
* ligA (BGM20_18475): DNA ligase (NAD(+)) LigA [K01972; EC 6.5.1.2]
